Organism: Sporomusa ovata. Proteins placed by automatic annotation (unreviewed entries).

Sub-pathway: FMN from riboflavin (ATP route)
Step 1 of 1: riboflavin kinase (EC 2.7.1.26); FAD synthase (EC 2.7.7.2). Genes: SpAn4DRAFT_4043 (A0A0U1KVS3)
  riboflavin + ATP = FMN + ADP + H(+) [RHEA:14357]
  FMN + ATP + H(+) = FAD + diphosphate [RHEA:17237]

Pathway: FMN biosynthesis (cofactor biosynthesis) in Sporomusa ovata.
